# GRMZM2G033570 targets

Organism: Zea mays
Source: PlantRegMap
Method: promoter motif matches that lie in conserved elements or pass the FunTFBS conservation filter

Targets with a functional binding site (FunTFBS) (6):
GRMZM2G030571, GRMZM2G011422, GRMZM2G089282, GRMZM2G464137, GRMZM2G338693, GRMZM2G090338

Targets with a motif in a conserved element (47):
GRMZM2G497438, GRMZM2G494514, GRMZM2G012071, GRMZM2G121221, GRMZM2G003002, GRMZM2G346634, GRMZM2G172605, GRMZM5G821437, AC196154.3_FG018, GRMZM2G093446, GRMZM2G450659, GRMZM2G176047, GRMZM5G821411, GRMZM5G884163, GRMZM2G342628, GRMZM2G105522, GRMZM2G109268, GRMZM2G125656, GRMZM2G060940, GRMZM5G871425, GRMZM5G852663, AC209050.3_FG003, AC210949.4_FG003, GRMZM2G152214, GRMZM2G087254,
AC211357.4_FG002, GRMZM5G898141, GRMZM2G137582, GRMZM5G822582, GRMZM5G846702, GRMZM2G140298, GRMZM2G100741, GRMZM5G833366, GRMZM2G129681, GRMZM5G846235, GRMZM2G123986, GRMZM2G366313, GRMZM5G883075, GRMZM5G874366, GRMZM2G047684, GRMZM2G339562, GRMZM2G113633, GRMZM2G149996, GRMZM2G169749, GRMZM5G846198, GRMZM2G005155, GRMZM2G019187

Family: EIL
